Histidine metabolism in Pseudomonas ceruminis
Subsystem of 2740516.4 (emmamglass/ProbioticsAndWomensHealth), a genome-scale metabolic model of Pseudomonas ceruminis. It holds 17 reactions and 32 genes.
The model file names no subsystems; reactions are grouped by the subsystem or pathway that their identifiers have in BiGG, VMH, KEGG or MetaCyc, so a group may be only a fragment of its pathway.
Identifiers like psv:PVLB_20295 are KEGG genes, often of other species, which seem to stand in for this genome's matching genes.

1. Phosphoribosyladenosine Triphosphate:Pyrophosphate Phosphoribosyltransferase (rxn19213_c), EC 2.4.2.17
   ATP + PRPP -> Phosphoribosyl-ATP + PPi + H+  (cytosol)
   Genes: psv:PVLB_20295 or ppw:PputW619_4681

2. Phosphoribosyl-Atp Pyrophosphatase (rxn19898_c), EC 3.6.1.31
   H2O + Phosphoribosyl-ATP -> Phosphoribosyl-AMP + PPi + 2 H+  (cytosol)
   Genes: psw:LK03_03740

3. 1-(5-phospho-D-ribosyl)-AMP 1,6-hydrolase (rxn30697_c), EC 3.5.4.19
   H2O + Phosphoribosyl-AMP <-> phosphoribosylformiminoaicar-phosphate  (cytosol)
   Genes: ppt:PPS_4857

4. 1-(5-Phosphoribosyl)-5-[(5-Phosphoribosylamino)Methylideneamino]Imidazole-4-Carboxamide Ketol-Isomerase (rxn20608_c), EC 5.3.1.16
   phosphoribosylformiminoaicar-phosphate <-> phosphoribulosylformimino-AICAR-phosphate  (cytosol)
   Genes: rpa:RPA0312 or ppu:PP_0292

5. GLUTAMIDOTRANS-RXN (rxn19830_c), EC 2.4.2.-, 4.1.3.-, 4.3.2.10
   L-Glutamine + phosphoribulosylformimino-AICAR-phosphate -> D-erythro-imidazol-glycerol-phosphate + L-Glutamate + H+ + AICAR  (cytosol)
   Genes: psv:PVLB_23825 or ppg:PputGB1_0318 or rsy:RSUY_05230

6. N-Formyl-L-glutamate amidohydrolase (rxn00375_c), EC 3.5.1.68
   N-Formyl-L-glutamate + H2O <-> L-Glutamate + Formate  (cytosol)
   Genes: ppt:PPS_4874

7. 5-Amino-2-oxopentanoate:2-oxoglutarate aminotransferase (rxn38148_c), EC 2.6.1.9
   imidazole acetol-phosphate + L-Glutamate <-> 2-Oxoglutarate + L-histidinol-phosphate  (cytosol)
   Genes: ppw:PputW619_4248

8. HISTIDPHOS-RXN (rxn30698_c), EC 3.1.3.15
   L-histidinol-phosphate + H2O -> L-Histidinol + Phosphate  (cytosol)
   Genes: aaqu:D3M96_03345

9. Histidinol dehydrogenase (rxn19896_c), EC 1.1.1.23
   NAD + L-Histidinol <-> NADH + H+ + L-Histidinal  (cytosol)
   Genes: bcv:Bcav_2396 or ppt:PPS_0994

10. Histidinal dehydrogenase (rxn19892_c), EC 1.1.1.23
   L-Histidinal + H2O + NAD <-> NADH + 2 H+ + L-Histidine  (cytosol)
   Genes: bcv:Bcav_2396 or ppt:PPS_0994

11. L-Histidine Ammonia-Lyase (Urocanate-Forming) (rxn00867_c), EC 4.3.1.3
   L-Histidine -> Urocanate + NH3  (cytosol)
   Genes: asoc:CB4_00098 or psv:PVLB_02020 or cof:FOZ74_06770 or psv:PVLB_01770 or psv:PVLB_02025

12. 4,5-Dihydro-4-oxo-5-imidazolepropanoate hydro-lyase (rxn02085_c), EC 4.2.1.49
   4-Imidazolone-5-propanoate <-> Urocanate + H2O  (cytosol)
   Genes: pfk:PFAS1_09355 or psv:PVLB_02000

13. D-erythro-1-(Imidazol-4-yl)glycerol 3-phosphate hydro-lyase (rxn30708_c), EC 4.2.1.19
   D-erythro-imidazol-glycerol-phosphate -> H2O + imidazole acetol-phosphate  (cytosol)
   Genes: pput:L483_01475

14. Imidazole acetaldehyde:NAD+ oxidoreductase (rxn32516_c), EC 1.2.1.3
   Imidazole acetaldehyde + H2O + NAD <-> 4-Imidazoleacetate + NADH + 2 H+  (cytosol)
   Genes: pput:L483_31450 or pff:PFLUOLIPICF726225 or rfr:Rfer_1025 or cnc:CNE_BB1p05400 or sld:T261_0279 or bxe:Bxe_A0172

15. N-Methylhistamine:Oxygen Oxidoreductase (Deaminating) (Copper-Containing) (rxn03195_c), EC 1.4.3.4
   3-Methylhistamine + H2O + O2 -> Methylimidazoleacetaldehyde + NH3 + H2O2  (cytosol)
   Genes: ppun:PP4_50490

16. 4-imidazolone-5-propanoate amidohydrolase (rxn01642_c), EC 3.5.2.7
   H2O + 4-Imidazolone-5-propanoate -> N-Formimino-L-glutamate  (cytosol)
   Genes: ppun:PP4_50970

17. N-Formimino-L-glutamate iminohydrolase (rxn01640_c), EC 3.5.3.13
   N-Formimino-L-glutamate + H2O <-> N-Formyl-L-glutamate + NH3  (cytosol)
   Genes: mno:Mnod_1040 or ppuh:B479_24645

Genes: rpa:RPA0312, ppu:PP_0292, psv:PVLB_23825, ppg:PputGB1_0318, rsy:RSUY_05230, psv:PVLB_20295, ppw:PputW619_4681, pput:L483_31450, pff:PFLUOLIPICF726225, rfr:Rfer_1025, cnc:CNE_BB1p05400, sld:T261_0279, bxe:Bxe_A0172, mno:Mnod_1040, ppuh:B479_24645, pfk:PFAS1_09355, psv:PVLB_02000, aaqu:D3M96_03345, asoc:CB4_00098, psv:PVLB_02020, cof:FOZ74_06770, psv:PVLB_01770, psv:PVLB_02025, ppt:PPS_4874, ppun:PP4_50490, psw:LK03_03740, ppw:PputW619_4248, ppun:PP4_50970, ppt:PPS_4857, bcv:Bcav_2396, ppt:PPS_0994, pput:L483_01475